Tetrahydrofolate biosynthesis in Johnsonella ignava ATCC 51276

Class: Cofactor biosynthesis. Proteins placed by automatic annotation (unreviewed entries).

Other members. Genes: HMPREF9333_00054 (G5GER6)
